Fatty acid oxidation in Physeter macrocephalus (part 1 of 4)
Subsystem of 9755 (GEMsforTrophicLevels), a genome-scale metabolic model of Physeter macrocephalus. It holds 524 reactions and 69 genes.

1. Transport into the Mitochondria (Carnitine) (ADRNCRNt)
   ocosatetraenoylcarnitine [cytosol] <=> ocosatetraenoylcarnitine [mitochondria]
   Genes: SLC25A20

2. Aldehyde Dehydrogenase (Pristanal, NAD) (ALDD21)
   H2O + NAD+ + 2(S)-pristanal => 2 H+ + NADH + pristanic acid  (cytosol)
   Genes: ALDH3A2
   Evidence: PMID 11591435, 8528251

3. Fatty-Acid- Coenzyme A Ligase (FACOAL191), EC 6.2.1.3
   ATP + CoA + pristanic acid => AMP + PPi + Pristanoyl Coenzyme A  (cytosol)
   Genes: SLC27A2
   Evidence: PMID 11591435

4. RE3079 (RE3079C), EC 1.14.13.30
   ATP + CoA + pristanic acid <=> AMP + PPi + (2R)-pristanoyl-CoA  (cytosol)
   Evidence: PMID 11356164

5. Transport into the Mitochondria (Carnitine) (ARACHCRNt)
   eicosanoylcarnitine [cytosol] <=> eicosanoylcarnitine [mitochondria]
   Genes: SLC25A20

6. C160 Transport into the Mitochondria (C160CRNt)
   L-palmitoylcarnitine [cytosol] <=> L-palmitoylcarnitine [mitochondria]
   Genes: SLC25A20
   Evidence: PMID 14598172

7. C161 Transport into the Mitochondria (C161CRNt), EC 2.3.1.21
   palmitoleoyl-carnitine [cytosol] <=> palmitoleoyl-carnitine [mitochondria]
   Genes: SLC25A20

8. C180 Transport into the Mitochondria (C180CRNt)
   stearoylcarnitine [cytosol] <=> stearoylcarnitine [mitochondria]
   Genes: SLC25A20
   Evidence: PMID 14598172

9. Arachidonic Acid Transport into the Mitochondria (C204CRNt)
   arachidonyl-carnitine [cytosol] <=> arachidonyl-carnitine [mitochondria]
   Genes: SLC25A20
   Evidence: PMID 14598172

10. C226 Transport into the Mitochondria (C226CRNt)
   docosahexaenoylcarnitine [cytosol] <=> docosahexaenoylcarnitine [mitochondria]
   Evidence: PMID 14598172

11. Transport into the Mitochondria (Carnitine) (CLPNDCRNt)
   (7Z,10Z,13Z,16Z,19Z)-docosapentaenoylcarnitine [cytosol] <=> (7Z,10Z,13Z,16Z,19Z)-docosapentaenoylcarnitine [mitochondria]
   Genes: SLC25A20

12. Transport into the Mitochondria (Carnitine) (DCSPTN1CRNt), EC 3.5.4.12
   (4Z,7Z,10Z,13Z,16Z)-docosapentaenoylcarnitine [cytosol] <=> (4Z,7Z,10Z,13Z,16Z)-docosapentaenoylcarnitine [mitochondria]
   Genes: SLC25A20

13. Transport into the Mitochondria (Carnitine) (DLNLCGCRNt)
   eicosatrienoylcarnitine [cytosol] <=> eicosatrienoylcarnitine [mitochondria]
   Genes: SLC25A20

14. Transport of 2, 6 Dimethylheptanoyl Carnitine, Mitochondrial (DMHPTCRNt), EC 2.5.1.1
   2,6-dimethylheptanoyl-carnitine [cytosol] <=> 2,6-dimethylheptanoyl-carnitine [mitochondria]

15. 4, 8 Dimethylnonanoyl Carnitine Transport, Mitochondrial (DMNONCRNt), EC 2.3.1.21
   4,8-dimethylnonanoylcarnitine [cytosol] <=> 4,8-dimethylnonanoylcarnitine [mitochondria]
   Evidence: PMID 9299016, 9819701

16. Transport of 8Z,11Z,14Z,17Z-Eicosatetraenoylcarnitine, Mitochondrial (EICOSTETCRNt)
   (8Z,11Z,14Z,17Z)-eicosatetraenoylcarnitine [cytosol] <=> (8Z,11Z,14Z,17Z)-eicosatetraenoylcarnitine [mitochondria]
   Genes: SLC25A20

17. Fatty-Acyl-Acp Hydrolase (FA141ACPH), EC 3.1.2.14
   H2O + Cis-Tetradec-7-Enoyl-[Acyl-Carrier Protein] (N-C14:1) <=> (9E)-tetradecenoic acid + [ACP] + H+  (cytosol)
   Genes: OLAH
   Evidence: PMID 9159116

18. Fatty-Acyl-Acp Hydrolase (FA161ACPH), EC 3.1.2.14
   H2O + Cis-Hexadec-9-Enoyl-[Acyl-Carrier Protein] (N-C16:1) <=> [ACP] + H+ + palmitolate  (cytosol)
   Genes: OLAH
   Evidence: PMID 9159116

19. Fatty-Acyl-Acp Hydrolase (FA180ACPH), EC 3.1.2.14
   H2O + Octadecanoyl-ACP (N-C18:0ACP) <=> [ACP] + H+ + stearate  (cytosol)
   Genes: OLAH
   Evidence: PMID 9159116

20. Fatty-Acyl-Acp Hydrolase (FA181ACPH), EC 3.1.2.14
   H2O + Cis-Octadec-11-Enoyl-[Acyl-Carrier Protein] (N-C18:1) <=> [ACP] + H+ + oleate  (cytosol)
   Genes: OLAH
   Evidence: PMID 9159116

21. Fatty-Acyl-Acp Hydrolase (FA1821ACPH), EC 3.1.2.14
   H2O + Linoleic Acid ACP (All Cis) <=> [ACP] + H+ + linoleate  (cytosol)
   Evidence: PMID 9159116

22. Fatty-Acyl-Acp Hydrolase (FA1822ACPH), EC 3.1.2.14
   H2O + Linoelaidic Acid ACP (All Trans) <=> (6Z,9Z)-octadecadienoic acid + [ACP] + H+  (cytosol)
   Evidence: PMID 9159116

23. Fatty-Acyl-Acp Hydrolase (FA182ACPH), EC 3.1.2.14
   H2O + Octadecynoyl-ACP (N-C18:2ACP) <=> [ACP] + H+ + Octadecadienoate (N-C18:2)  (cytosol)
   Genes: OLAH
   Evidence: PMID 9159116

24. Long-Chain-Fatty-Acid---Coa Ligase (r1252), EC 6.2.1.3
   ATP + CoA + palmitolate => AMP + PPi + (2E)-hexadecenoyl-CoA  (cytosol)
   Genes: ACSL6 or ACSL3 or ACSL1 or SLC27A2 or ACSL5 or ACSBG2 or ACSL4
   Evidence: PMID 8584017

25. Carnitine O-Palmitoyltransferase (C161CPT12), EC 2.3.1.21
   L-carnitine + (2E)-hexadecenoyl-CoA <=> CoA + hexadecenoylcarnitine(9)  (cytosol)
   Genes: CPT1C or LOC102992378 or CPT1B

26. C161 Transport into the Mitochondria (C161CRN2t), EC 2.3.1.21
   hexadecenoylcarnitine(9) [cytosol] <=> hexadecenoylcarnitine(9) [mitochondria]
   Genes: SLC25A20

27. C161 Transport into the Mitochondria (C161CPT22), EC 2.3.1.21
   CoA + hexadecenoylcarnitine(9) <=> (2E)-hexadecenoyl-CoA + L-carnitine  (mitochondria)
   Genes: CPT2

28. Beta Oxidation Fatty Acid (FAOXC161802m), EC 4.2.1.74
   (2E)-hexadecenoyl-CoA + 4 CoA + 3 FAD + 4 H2O + 4 NAD+ => 4 acetyl-CoA + 3 FADH2 + 4 H+ + 4 NADH + octanoyl-CoA  (mitochondria)
   Genes: LOC102993784 or ACADM

29. Acetyl Coenzyme A C-Acyltransferase (RE3006M), EC 2.3.1.16
   CoA + 3-Oxo-Cis-8-Tetradecenoyl Coenzyme A <=> acetyl-CoA + Cis-6-Dodecenoyl Coenzyme A  (mitochondria)
   Genes: HADHB or ACAA2 or HADHA
   Evidence: PMID 10407780, 7775433

30. Acyl Coenzyme A Oxidase (RE3624M), EC 1.3.3.6
   O2 + Cis-6-Dodecenoyl Coenzyme A => H2O2 + trans,cis-lauro-2,6-dienoyl-CoA  (mitochondria)
   Genes: ACOX1
   Evidence: PMID 11356164, 7775433

31. Beta Oxidation of Med/Long Chain Fatty Acid (FAOXC80), EC 1.3.99.3
   3 CoA + 3 FAD + 3 H2O + 3 NAD+ + octanoyl-CoA => 4 acetyl-CoA + 3 FADH2 + 3 H+ + 3 NADH  (mitochondria)
   Genes: LOC102993784 or ACADM
   Evidence: PMID 2565344, 3035565

32. Trans-Oct-2-Enoyl Coenzyme A Reductase (r0633), EC 1.3.1.38
   NADP+ + octanoyl-CoA <=> (2E)-octenoyl-CoA + H+ + NADPH  (mitochondria)
   Genes: MECR or ENSPCTG00005017315
   Evidence: PMID 12654921

33. Acyl-CoA Oxidase (r1448), EC 1.3.3.6
   octanoyl-CoA + ubiquinone => (2E)-octenoyl-CoA + ubiquinol  (mitochondria)
   Genes: ACOX1 or ACOX3
   Evidence: PMID 17603022, 1774065, 3597357, 6240978, 7876265

34. Fatty Acid Beta Oxidation (C8->C6), Mitochondrial (FAOXC8C6m)
   CoA + FAD + H2O + NAD+ + octanoyl-CoA => acetyl-CoA + FADH2 + H+ + hexanoyl-CoA + NADH  (mitochondria)
   Genes: HADH and ACAA2 and ACADM and ECHS1
   Evidence: PMID 20195903, 20490924

35. Trans-Hex-2-Enoyl Coenzyme A Reductase (r0791), EC 1.3.1.38
   (2E)-hexenoyl-CoA + H+ + NADPH <=> hexanoyl-CoA + NADP+  (mitochondria)
   Genes: MECR or ENSPCTG00005017315
   Evidence: PMID 12654921

36. Acyl-CoA Oxidase (r1450), EC 1.3.3.6
   hexanoyl-CoA + ubiquinone => (2E)-hexenoyl-CoA + ubiquinol  (mitochondria)
   Genes: ACOX1 or ACOX3
   Evidence: PMID 17603022, 1774065, 3597357, 6240978, 7876265

37. Fatty Acid Beta Oxidation (C6:1->C4:0), Mitochondrial (FAOXC61C4m)
   (2E)-hexenoyl-CoA + CoA + H2O + NAD+ => acetyl-CoA + butyryl-CoA + H+ + NADH  (mitochondria)
   Genes: HADH and ACAA2 and ECHS1
   Evidence: PMID 20195903, 20490924

38. Fatty Acid Beta Oxidation (C4->C2), Mitochondrial (FAOXC4C2m)
   butyryl-CoA + CoA + FAD + H2O + NAD+ => 2 acetyl-CoA + FADH2 + H+ + NADH  (mitochondria)
   Genes: HADH and LOC102993784 and ACAA2 and ECHS1
   Evidence: PMID 20195903, 20490924

39. Fatty Acid Beta Oxidation (C6->C4), Mitochondrial (FAOXC6C4m)
   CoA + FAD + H2O + hexanoyl-CoA + NAD+ => acetyl-CoA + butyryl-CoA + FADH2 + H+ + NADH  (mitochondria)
   Genes: HADH and ACAA2 and ACADM and ECHS1
   Evidence: PMID 20195903, 20490924

40. Acyl-Coenzyme A Hydrolase, Mitochondrial (HXCOAm)
   H2O + hexanoyl-CoA => CoA + H+ + Hexanoate (N-C6:0)  (mitochondria)

41. Trans-Hexadec-2-Enoyl Coenzyme A Reductase (r0309), EC 1.3.1.38
   NADP+ + palmitoyl-CoA <=> (2E)-hexadecenoyl-CoA + H+ + NADPH  (mitochondria)
   Genes: MECR or ENSPCTG00005017315
   Evidence: PMID 12654921

42. Transport of Octadecenoyl Coenzyme A into Mitochondrial Matrix (C181CPT2), EC 2.3.1.21
   CoA + octadecenoylcarnitine(5) <=> L-carnitine + oleoyl-CoA  (mitochondria)
   Genes: CPT2
   Evidence: PMID 1528846, 1988962

43. Carnitine Transferase (ELAIDCPT2), EC 2.6.1.1
   (9E)-octadecenoylcarnitine + CoA <=> (2E)-octadecenoyl-CoA + L-carnitine  (mitochondria)
   Genes: CPT2

44. Beta Oxidation Fatty Acid (FAOXC1811601m), EC 4.2.1.74
   (2E)-octadecenoyl-CoA + 5 CoA + 4 FAD + 5 H2O + 5 NAD+ => 5 acetyl-CoA + 4 FADH2 + 5 H+ + 5 NADH + octanoyl-CoA  (mitochondria)
   Genes: LOC102993784 or ACADM

45. Carnitine Transferase (HEXCCPT2)
   CoA + hexacosanoylcarnitine <=> L-carnitine + hexacosanoyl-CoA  (mitochondria)
   Genes: CPT2

46. Transport into the Mitochondria (Carnitine) (LGNCCPT2)
   CoA + tetracosanoylcarnitine <=> L-carnitine + tetracosanoyl-CoA  (mitochondria)
   Genes: CPT2

47. Carnitine Transferase (LNLNCACPT2)
   CoA + Alpha-Linolenyl Carnitine <=> L-carnitine + linolenoyl-CoA  (mitochondria)
   Genes: CPT2

48. Carnitine Transferase (NRVNCCPT2), EC 2.1.1.28
   CoA + (15Z)-tetracosenoylcarnitine <=> L-carnitine + (15Z)-tetracosenoyl-CoA  (mitochondria)
   Genes: CPT2

49. Carnitine Transferase (TETPENT3CPT2)
   CoA + (9Z,12Z,15Z,18Z,21Z)-tetracosapentaenoylcarnitine <=> L-carnitine + (9Z,12Z,15Z,18Z,21Z)-tetracosapentaenoyl-CoA  (mitochondria)
   Genes: CPT2

50. Carnitine Transferase (TETPENT6CPT2)
   CoA + (6Z,9Z,12Z,15Z,18Z)-tetracosapentaenoylcarnitine <=> L-carnitine + (6Z,9Z,12Z,15Z,18Z)-tetracosapentaenoyl-CoA  (mitochondria)
   Genes: CPT2

51. Carnitine Transferase (TETTET6CPT2), EC 3.6.1.15
   CoA + (9Z,12Z,15Z,18Z)-tetracosatetraenoylcarnitine <=> L-carnitine + (9Z,12Z,15Z,18Z)-tetracosatetraenoyl-CoA  (mitochondria)
   Genes: CPT2

52. Active Transport (r1400)
   L-carnitine [mitochondria] + propanoyl-CoA [cytosol] <=> L-carnitine [cytosol] + propanoyl-CoA [mitochondria]
   Evidence: PMID 12133002, 4475632, 5810070

53. Transport of Octadecenoyl Coenzyme A into Mitochondrial Matrix (C181CPT1), EC 2.3.1.21
   L-carnitine + oleoyl-CoA <=> CoA + octadecenoylcarnitine(5)  (cytosol)
   Genes: CPT1C or LOC102992378 or CPT1B
   Evidence: PMID 1988962

54. C181 Transport into the Mitochondria (C181CRNt), EC 2.3.1.21
   octadecenoylcarnitine(5) [cytosol] <=> octadecenoylcarnitine(5) [mitochondria]
   Genes: SLC25A20
   Evidence: PMID 14598172

55. Carnitine Octadecenoyl Transferase (C181CPT2rbc)
   CoA + octadecenoylcarnitine(5) <=> L-carnitine + oleoyl-CoA  (cytosol)
   Evidence: PMID 21749716

56. Carnitine O-Palmitoyltransferase (ELAIDCPT1), EC 2.3.1.21
   (2E)-octadecenoyl-CoA + L-carnitine <=> (9E)-octadecenoylcarnitine + CoA  (cytosol)
   Genes: CPT1C or LOC102992378 or CPT1B

57. Transport of (9E)-Octadecenoylcarnitine, Mitochondrial (ELAIDCRNt), EC 2.3.1.21
   (9E)-octadecenoylcarnitine [cytosol] <=> (9E)-octadecenoylcarnitine [mitochondria]
   Genes: SLC25A20

58. Carnitine O-Palmitoyltransferase (LNLNCACPT1), EC 2.3.1.21
   L-carnitine + linolenoyl-CoA <=> CoA + Alpha-Linolenyl Carnitine  (cytosol)
   Genes: CPT1C or LOC102992378 or CPT1B

59. Transport into the Mitochondria (Carnitine) (LNLNCACRNt)
   Alpha-Linolenyl Carnitine [cytosol] <=> Alpha-Linolenyl Carnitine [mitochondria]
   Genes: SLC25A20

60. Production of Decanoylcarnitine (C100CPT1)
   decanoyl-CoA + L-carnitine <=> CoA + Decanoyl Carnitine  (cytosol)
   Genes: CPT1C or LOC102992378 or CPT1B
   Evidence: PMID 18767270, 18075239

61. Transport of Decanoyl Carnitine into Extra Cellular Space (C10CRNe)
   Decanoyl Carnitine [cytosol] => Decanoyl Carnitine [extracellular]

62. Production of Decenoylcarnitine (C101CPT1)
   L-carnitine + Decenoyl Coenzyme A <=> CoA + Decenoyl Carnitine  (cytosol)
   Genes: CPT1C or LOC102992378 or CPT1B
   Evidence: PMID 7551818

63. Transport of Decenoyl Carnitine into Extra Cellular Space (C101CRNe)
   Decenoyl Carnitine [cytosol] => Decenoyl Carnitine [extracellular]

64. Production of Decadienoylcarnitine (C102CPT1)
   L-carnitine + Decadienoyl Coenzyme A <=> CoA + Decadienoyl Carnitine  (cytosol)
   Genes: CPT1C or LOC102992378 or CPT1B
   Evidence: PMID 19578400

65. Transport of Decadienoyl Carnitine into the Extra Cellular Space (DECDICRNe)
   Decadienoyl Carnitine [cytosol] => Decadienoyl Carnitine [extracellular]
   Evidence: PMID 21215187

66. Production of Sebacoylcarnitine (C10DCc)
   L-carnitine + Sebacoyl Coenzyme A <=> CoA + Sebacoyl Carnitine  (cytosol)
   Genes: CPT1C or LOC102992378 or CPT1B
   Evidence: PMID 20173117

67. Transport of Sebacoyl Carnitine into Cytosol (C10DCCACT)
   Sebacoyl Carnitine [peroxisome] <=> Sebacoyl Carnitine [cytosol]
   Genes: SLC25A20

68. Transport of Sebacoyl Carnitine into Extra Cellular Space (C10DCe)
   Sebacoyl Carnitine [cytosol] => Sebacoyl Carnitine [extracellular]
   Evidence: PMID 6959231, 3119938

69. Production of 3-Ohdecanoylcarnitinec (C10OHc)
   L-carnitine + (S)-hydroxydecanoyl-CoA <=> CoA + 3-Hydroxydecanoylcarnitine  (cytosol)
   Genes: CPT1C or LOC102992378 or CPT1B

70. Transport of 3-Hydroxydecanoyl Carnitine into Extra Cellular Space (DECCRNe)
   3-Hydroxydecanoylcarnitine [cytosol] => 3-Hydroxydecanoylcarnitine [extracellular]

71. Production of Dodecanoylcarnitine (C120CPT1)
   lauroyl-CoA + L-carnitine <=> CoA + Lauroyl Carnitine  (cytosol)
   Genes: CPT1C or LOC102992378 or CPT1B
   Evidence: PMID 12828998, 9498103, 3955080

72. Transport of Lauroyl Carnitine into Extra Cellular Space (DDECCRNe)
   Lauroyl Carnitine [cytosol] => Lauroyl Carnitine [extracellular]
   Evidence: PMID 12828998, 9498103

73. Production of Dodecenoylcarnitine (C121CPT1)
   L-carnitine + (2E)-dodecenoyl-CoA <=> CoA + Dodecenoyl Carnitine  (cytosol)
   Genes: CPT1C or LOC102992378 or CPT1B
   Evidence: PMID 18678604

74. Transport of Dodecenoyl Carnitine into Extra Cellular Space (DDECE1CRNe)
   Dodecenoyl Carnitine [cytosol] => Dodecenoyl Carnitine [extracellular]

75. Production of 3-Ohdodecanoylcarnitinec (C12OHc)
   L-carnitine + (S)-3-hydroxydodecanoyl-CoA <=> CoA + 3-Hydroxydodecanoylcarnitine  (cytosol)
   Genes: CPT1C or LOC102992378 or CPT1B

76. Transport of 3-Hydroxydodecanoyl Carnitine into Extra Cellular Space (DDCRNe)
   3-Hydroxydodecanoylcarnitine [cytosol] => 3-Hydroxydodecanoylcarnitine [extracellular]

77. Production of Myristoylcarnitine (C140CPT1)
   L-carnitine + myristoyl-CoA <=> CoA + tetradecanoylcarnitine  (cytosol)
   Genes: CPT1C or LOC102992378 or CPT1B
   Evidence: PMID 19137688, 15653102, 12403251

78. Production of Tetradecenoylcarnitine (C141CPT1)
   L-carnitine + Tetradecenoyl Coenzyme A <=> CoA + Tetradecenoyl Carnitine  (cytosol)
   Genes: CPT1C or LOC102992378 or CPT1B
   Evidence: PMID 19327992, 18670371, 15466478, 11433098

79. Transport of Tetradecenoyl Carnitine into Extra Cellular Space (TETDECE1CRNe)
   Tetradecenoyl Carnitine [cytosol] => Tetradecenoyl Carnitine [extracellular]

80. Production of 3-Hydroxytetradecenoyl Carnitine (C141OHc)
   L-carnitine + 3-Hydroxy Tetradecenoyl-7 Coenzyme A <=> CoA + 3-Hydroxy Tetradecenoyl-7-Carnitine  (cytosol)
   Genes: CPT1C or LOC102992378 or CPT1B
   Evidence: PMID 21281499

81. Excretion of 3-Hydroxy Tetradecenoyl-7-Carnitine (C141OHe)
   3-Hydroxy Tetradecenoyl-7-Carnitine [cytosol] => 3-Hydroxy Tetradecenoyl-7-Carnitine [extracellular]
   Evidence: PMID 21281499

82. Production of Tetradecadienoylcarnitine (C142CPT1)
   L-carnitine + Tetradecadienoyl Coenzyme A <=> CoA + Tetradecadienoyl Carnitine  (cytosol)
   Genes: CPT1C or LOC102992378 or CPT1B
   Evidence: PMID 11433098

83. Transport of Tetradecadienoyl Carnitine into Extra Cellular Space (TETDEC2CRNe)
   Tetradecadienoyl Carnitine [cytosol] => Tetradecadienoyl Carnitine [extracellular]

84. Production of 3-Hydroxytetradeca Dienoyl Carnitine (C142OHc)
   L-carnitine + 3-Hydroxy Trans5,8Tetradecadienoyl Coenzyme A <=> CoA + 3-Hydroxy Trans5,8Tetradecadienoyl Carnitine  (cytosol)
   Genes: CPT1C or LOC102992378 or CPT1B
   Evidence: PMID 21281499

85. Excretion of 3-Hydroxy Trans5,8Tetradecadienoyl Carnitine (C142OHe)
   3-Hydroxy Trans5,8Tetradecadienoyl Carnitine [cytosol] => 3-Hydroxy Trans5,8Tetradecadienoyl Carnitine [extracellular]
   Evidence: PMID 21281499

86. Production of 3-Hydroxytetradecanoylcarnitine (C14OHc)
   L-carnitine + (S)-3-hydroxytetradecanoyl-CoA <=> CoA + 3-Hydroxy-Tetradecanoyl Carnitine  (cytosol)
   Genes: CPT1C or LOC102992378 or CPT1B

87. Transport of 3-Hydroxy-Tetradecanoyl Carnitine into Extra Cellular Space (HTDCRNe)
   3-Hydroxy-Tetradecanoyl Carnitine [cytosol] => 3-Hydroxy-Tetradecanoyl Carnitine [extracellular]
   Evidence: PMID 20583174

88. Production of 3-Hydroxyhexadecenoylcarnitine (C161OHc)
   L-carnitine + 3-Hydroxyhexadecenoyl Coenzyme A <=> CoA + 3-Hydroxyhexadecenoylcarnitine  (cytosol)
   Genes: CPT1C or LOC102992378 or CPT1B

89. Transport of 3-Hydroxyhexadecenoyl Carnitine into Extra Cellular Space (HEDCECRNe)
   3-Hydroxyhexadecenoylcarnitine [cytosol] => 3-Hydroxyhexadecenoylcarnitine [extracellular]

90. Production of 3-Hydroxy Hexadecadienoyl Carnitine (C162OHc)
   L-carnitine + 3-Hydroxy Trans7,10-Hexadecadienoyl Coenzyme A <=> CoA + 3-Hydroxy Trans7,10-Hexadecadienoyl Carnitine  (cytosol)
   Genes: CPT1C or LOC102992378 or CPT1B
   Evidence: PMID 21281499

91. Excretion of 3-Hydroxy Trans7,10-Hexadecadienoyl Carnitine (C162OHe)
   3-Hydroxy Trans7,10-Hexadecadienoyl Carnitine [cytosol] => 3-Hydroxy Trans7,10-Hexadecadienoyl Carnitine [extracellular]
   Evidence: PMID 21281499

92. Production of Hexadecanedioylcarnitine (C16DCc)
   L-carnitine + Hexadecanedioyl Coenzyme A <=> CoA + Hexadecanedioic Acid Mono-L-Carnitine Ester  (cytosol)
   Genes: CPT1C or LOC102992378 or CPT1B
   Evidence: PMID 20173117

93. Transport of Hexadecanedioic Acid Mono-L-Carnitine Ester into Extra Cellular Space (C16DCe)
   Hexadecanedioic Acid Mono-L-Carnitine Ester [cytosol] => Hexadecanedioic Acid Mono-L-Carnitine Ester [extracellular]

94. Production of 3-Hydroxyhexadecanoylcarnitinec (C16OHc)
   L-carnitine + 3-Hydroxyhexadecanoyl Coenzyme A <=> CoA + 3-Hydroxyhexadecanoylcarnitine  (cytosol)
   Genes: CPT1C or LOC102992378 or CPT1B

95. Transport of 3-Hydroxyhexadecanoyl Carnitine into Extra Cellular Space (HEXDCRNe)
   3-Hydroxyhexadecanoylcarnitine [cytosol] => 3-Hydroxyhexadecanoylcarnitine [extracellular]

96. Production of 3-Hydroxyoctadecenoylcarnitinec (C181OHc)
   L-carnitine + 3-Hydroxyoctadecenoyl Coenzyme A <=> CoA + 3-Hydroxy-Octadecenoyl Carnitine  (cytosol)
   Genes: CPT1C or LOC102992378 or CPT1B

97. Transport of 3-Hydroxy-Octadecenoyl Carnitine into Extra Cellular Space (OCTDECE1CRNe)
   3-Hydroxy-Octadecenoyl Carnitine [cytosol] => 3-Hydroxy-Octadecenoyl Carnitine [extracellular]

98. Production of 3-Hydroxyoctadecadienoylcarnitine (C182OHc)
   L-carnitine + 3-Hydroxyoctadecadienoyl Coenzyme A <=> CoA + 3-Hydroxyoctadecadienoylcarnitine  (cytosol)
   Genes: CPT1C or LOC102992378 or CPT1B

99. Transport of 3-Hydroxyoctadecadienoyl Carnitine into Extra Cellular Space (HOCTDEC2CRNe)
   3-Hydroxyoctadecadienoylcarnitine [cytosol] => 3-Hydroxyoctadecadienoylcarnitine [extracellular]

100. Production of 3-Hydroxyoctadecanoylcarnitine (C18OHc)
   L-carnitine + (S)-3-Hydroxyoctadecanoyl Coenzyme A <=> CoA + 3-Hydroxyoctadecanoyl Carnitine  (cytosol)
   Genes: CPT1C or LOC102992378 or CPT1B
   Evidence: PMID 7977144

101. Transport of 3-Hydroxyoctadecanoyl Carnitine into Extra Cellular Space (HOCTDECCRNe)
   3-Hydroxyoctadecanoyl Carnitine [cytosol] => 3-Hydroxyoctadecanoyl Carnitine [extracellular]

102. Production of 3-Hydroxybytyryl Carnitinec (C4OHc)
   L-carnitine + (R)-3-hydroxybutanoyl-CoA <=> CoA + 3-Hydroxy Butyryl Carnitine  (cytosol)
   Genes: CPT1C or LOC102992378 or CPT1B
   Evidence: PMID 17442642

103. Transport of 3-Hydroxy Butyryl Carnitine into Extra Cellular Space (BCRNe)
   3-Hydroxy Butyryl Carnitine [cytosol] => 3-Hydroxy Butyryl Carnitine [extracellular]
   Evidence: PMID 20157782, 11489939

104. Production of Isovalerylcarnitine (C50CPT1)
   L-carnitine + isovaleryl-CoA <=> CoA + Isovaleryl Carnitine  (cytosol)
   Genes: CPT1C or LOC102992378 or CPT1B
   Evidence: PMID 20807522, 20591710

105. Transport of Isovaleryl Carnitine into the Extra Cellular Space (IVCRNe)
   Isovaleryl Carnitine [cytosol] => Isovaleryl Carnitine [extracellular]

106. Production of Tiglylcarnitine (C51CPT1)
   L-carnitine + tiglyl-CoA <=> CoA + Tiglyl Carnitine  (cytosol)
   Genes: CPT1C or LOC102992378 or CPT1B
   Evidence: PMID 8930414, 14518824

107. Transport of Tiglyl Carnitine into the Extra Cellular Fluid (TIGCRNe)
   Tiglyl Carnitine [cytosol] => Tiglyl Carnitine [extracellular]
   Evidence: PMID 20157782

108. Production of Hexanoylcarnitine (C60CPT1)
   hexanoyl-CoA + L-carnitine <=> CoA + Hexanoyl Carnitine  (cytosol)
   Genes: CPT1C or LOC102992378 or CPT1B
   Evidence: PMID 8214594, 8496747, 8491807

109. Transport of Hexanoyl Carnitine into the Extra Cellular Fluid (C6CRNe)
   Hexanoyl Carnitine [cytosol] => Hexanoyl Carnitine [extracellular]

110. Production of Adipoylcarnitine (C6DCc)
   L-carnitine + Adipoyl Coenzyme A <=> CoA + Adipoyl Carnitine  (cytosol)
   Genes: CPT1C or LOC102992378 or CPT1B

111. Transport of Adipoyl Carnitine into Cytosol (C6DCCACT)
   Adipoyl Carnitine [peroxisome] <=> Adipoyl Carnitine [cytosol]
   Genes: SLC25A20

112. Transport of Adipoyl Carnitine into the Extra Cellular Fluid (C6DCe)
   Adipoyl Carnitine [cytosol] => Adipoyl Carnitine [extracellular]

113. Production of Ocetenoylcarnitine (C81CPT1)
   L-carnitine + Octenoyl Coenzyme A <=> CoA + Octenoyl Carnitine  (cytosol)
   Genes: CPT1C or LOC102992378 or CPT1B

114. Transport of Octenoyl Carnitine into the Extra Cellular Space (C81CRNe)
   Octenoyl Carnitine [cytosol] => Octenoyl Carnitine [extracellular]

115. Production of Suberylcarnitine (C8DCc)
   L-carnitine + Suberyl Coenzyme A <=> CoA + Suberyl Carnitine  (cytosol)
   Genes: CPT1C or LOC102992378 or CPT1B

116. Transport of Suberyl Carnitine into the Extra Cellular Space (C8DCe)
   Suberyl Carnitine [cytosol] => Suberyl Carnitine [extracellular]
   Evidence: PMID 6959231

117. Transport of Suberyl Carnitine into Cytosol (SUBERCACT)
   Suberyl Carnitine [peroxisome] <=> Suberyl Carnitine [cytosol]
   Genes: SLC25A20

118. Formation of Dodecanedioyl Carnitine (FAOXC12DCc)
   L-carnitine + Dodecanedioyl Coenzyme A <=> CoA + Dodecanedioyl Carnitine  (cytosol)
   Genes: CPT1C or LOC102992378 or CPT1B

119. Excretion of Dodecanedioyl Carnitine (C12DCe)
   Dodecanedioyl Carnitine [cytosol] => Dodecanedioyl Carnitine [extracellular]

120. Transport of Dodecanedioyl Carnitine into Cytosol (FAOXC12DCTc)
   Dodecanedioyl Carnitine [peroxisome] <=> Dodecanedioyl Carnitine [cytosol]
   Genes: SLC25A20

121. Malonylcoa->Malonylcarnitine (FAOXC3DC)
   L-carnitine + malonyl-CoA <=> CoA + Malonyl Carnitine  (cytosol)
   Genes: CPT1C or LOC102992378 or CPT1B
   Evidence: PMID 12651823, 18192268

122. Transport of Malonyl Carnitine into Extra Cellular Space (C3DCe)
   Malonyl Carnitine [cytosol] => Malonyl Carnitine [extracellular]

123. Succ->C4Dcc (FAOXC4C4DCc)
   L-carnitine + succinyl-CoA <=> CoA + Succinyl Carnitine  (cytosol)
   Genes: CPT1C or LOC102992378 or CPT1B
   Evidence: PMID 15060085

124. Transport of Succinyl Carnitine into Cytosol (C4DCCACT)
   Succinyl Carnitine [peroxisome] <=> Succinyl Carnitine [cytosol]
   Genes: SLC25A20

125. Transport of Succinyl Carnitine into the Extra Cellular Space (C4DCe)
   Succinyl Carnitine [cytosol] => Succinyl Carnitine [extracellular]

126. Production of Glutaryl Carnitine (FAOXC5C5DCc)
   H+ + L-carnitine + glutaryl-CoA <=> CoA + Glutaryl Carnitine  (cytosol)
   Genes: CPT1C or LOC102992378 or CPT1B
   Evidence: PMID 16602100

127. Transport of Glutaryl Carnitine into the Extra Cellular Fluid (C5DCe)
   Glutaryl Carnitine [cytosol] => Glutaryl Carnitine [extracellular]

128. (3-Hydroxyisovalerylcoa->3-Hydroxyisovalerylcarnitine) (FAOXC5OHc)
   L-carnitine + 3-Hydroxyisovaleryl Coenzyme A <=> CoA + 3-Hydroxy-Isovaleryl Carnitine  (cytosol)
   Genes: CPT1C or LOC102992378 or CPT1B

129. Transport of 3-Hydroxy-Isovaleryl Carnitine into Extra Cellular Space (HIVCRNe)
   3-Hydroxy-Isovaleryl Carnitine [cytosol] => 3-Hydroxy-Isovaleryl Carnitine [extracellular]

130. Transport of 11-Octadecenoyl Carnitine into the Mitochondrial Matrix (OCD11COACPT1)
   L-carnitine + 11-Octadecenoyl Coenzyme A <=> CoA + 11-Octadecenoyl Carnitine  (cytosol)
   Genes: CPT1C or LOC102992378 or CPT1B

131. Transport of 11-Octadecenoyl Carnitine into the Mitochondrial Matrix (OCD11CRNCACT)
   11-Octadecenoyl Carnitine [cytosol] <=> 11-Octadecenoyl Carnitine [mitochondria]
   Genes: SLC25A20

132. Transport of 11-Octadecenoyl Carnitine into the Mitochondrial Matrix (OCD11CRNCPT2)
   CoA + 11-Octadecenoyl Carnitine <=> L-carnitine + 11-Octadecenoyl Coenzyme A  (mitochondria)
   Genes: CPT2

133. Transport of Octadecenoyl Coenzyme A into Mitochondrial Matrix (OCTDECCPT2)
   CoA + Octadecenoyl Carnitine (Hypothetical, Position Of Double Bond Unknown) <=> L-carnitine + Octadecenoyl Coenzyme A  (mitochondria)
   Genes: CPT2

134. Fatty Acid Beta Oxidation (C18:1->C18:1Oh), Mitochondrial (FAOXC181C181OHm)
   FAD + H2O + Octadecenoyl Coenzyme A => FADH2 + 3-Hydroxyoctadecenoyl Coenzyme A  (mitochondria)
   Genes: ACADVL and HADHA
   Evidence: PMID 9510849

135. Transport of 3-Hydroxyoctadecenoylcoa from Mitochondria into the Cytosol (HOCTDACBP)
   3-Hydroxyoctadecenoyl Coenzyme A [mitochondria] <=> 3-Hydroxyoctadecenoyl Coenzyme A [cytosol]
   Genes: DBI
   Evidence: PMID 20511713, 11859412, 16908521, 8001684

136. Beta Oxidation Fatty Acid (FAOXC1811602m), EC 4.2.1.74
   5 CoA + 4 FAD + 5 H2O + 5 NAD+ + 11-Octadecenoyl Coenzyme A => 5 acetyl-CoA + 4 FADH2 + 5 H+ + 5 NADH + octanoyl-CoA  (mitochondria)
   Genes: LOC102993784 or ACADM

137. Fatty Acid Beta Oxidation (C18:1->C16:1), Mitochondrial (FAOXC181C161m)
   CoA + FAD + H2O + NAD+ + 11-Octadecenoyl Coenzyme A => acetyl-CoA + FADH2 + H+ + NADH + palmitoleoyl-CoA  (mitochondria)
   Genes: HADHB and ACADVL and HADHA
   Evidence: PMID 20195903, 20490924

138. Beta Oxidation Fatty Acid (FAOXC16180m), EC 4.2.1.74
   4 CoA + 3 FAD + 4 H2O + 4 NAD+ + palmitoleoyl-CoA => 4 acetyl-CoA + 3 FADH2 + 4 H+ + 4 NADH + octanoyl-CoA  (mitochondria)
   Genes: LOC102993784 or ACADM

139. Fatty Acid Beta Oxidation (C16:1->C14:1), Mitochondrial (FAOXC161C141m)
   CoA + FAD + H2O + NAD+ + palmitoleoyl-CoA => acetyl-CoA + FADH2 + H+ + NADH + 7-Tetradecenoyl Coenzyme A  (mitochondria)
   Genes: HADHB and ACADVL and HADHA
   Evidence: PMID 20195903, 20490924

140. Fatty Acid Beta Oxidation (C14:1->C12:1), Mitochondrial (FAOXC141C121m)
   CoA + FAD + H2O + NAD+ + 7-Tetradecenoyl Coenzyme A => acetyl-CoA + FADH2 + H+ + NADH + 5-Dodecenoyl Coenzyme A  (mitochondria)
   Genes: HADHB and ACADVL and HADHA
   Evidence: PMID 20195903, 20490924

141. Fatty Acid Beta Oxidation (C12:1->C10:1), Mitochondrial (FAOXC121C101m)
   CoA + FAD + H2O + NAD+ + 5-Dodecenoyl Coenzyme A => acetyl-CoA + FADH2 + H+ + NADH + trans-3-decenoyl-CoA  (mitochondria)
   Genes: HADH and ACAA2 and ACADM and ECHS1
   Evidence: PMID 20195903, 20490924

142. Fatty Acid Beta Oxidation (C14:1->C14:1Oh), Mitochondrial (FAOXC141C141OHm)
   FAD + H2O + 7-Tetradecenoyl Coenzyme A => FADH2 + 3-Hydroxy Tetradecenoyl-7 Coenzyme A  (mitochondria)
   Genes: ACADVL and HADHA
   Evidence: PMID 21281499

143. Transport of 3-Hydroxytetradecenoyl Coenzyme A from Mitochondria into Cytosol (C141ACBP)
   3-Hydroxy Tetradecenoyl-7 Coenzyme A [mitochondria] <=> 3-Hydroxy Tetradecenoyl-7 Coenzyme A [cytosol]
   Genes: DBI
   Evidence: PMID 20511713, 11859412, 16908521, 8001684

144. Production of 3-Hydroxyhexadecenoylcoa (FAOXC161C161OHm)
   FAD + H2O + palmitoleoyl-CoA => FADH2 + 3-Hydroxyhexadecenoyl Coenzyme A  (mitochondria)
   Genes: ACADVL and HADHA
   Evidence: PMID 9510849

145. Transport of 3-Hydroxyhexadecenoylcoa from Mitochondria into the Cytosol (HDECEACBP)
   3-Hydroxyhexadecenoyl Coenzyme A [mitochondria] <=> 3-Hydroxyhexadecenoyl Coenzyme A [cytosol]
   Genes: DBI
   Evidence: PMID 20511713, 11859412, 16908521, 8001684

146. Transport of Octadecenoyl Coenzyme A into Mitochondrial Matrix (OCTDECCPT1)
   L-carnitine + Octadecenoyl Coenzyme A <=> CoA + Octadecenoyl Carnitine (Hypothetical, Position Of Double Bond Unknown)  (cytosol)
   Genes: CPT1C or LOC102992378 or CPT1B

147. Transport of Octadecenoyl Coenzyme A into Mitochondrial Matrix (OCTDECCACT)
   Octadecenoyl Carnitine (Hypothetical, Position Of Double Bond Unknown) [cytosol] <=> Octadecenoyl Carnitine (Hypothetical, Position Of Double Bond Unknown) [mitochondria]
   Genes: SLC25A20